Organism: Mus musculus (translated from human by orthology)
Evidence: text mining, prediction, high-throughput screens or automatic expansion of pathway diagrams; not curated as such by hand

Text-mined or predicted regulation:
1. Transcription factors without a cited paper, each regulates transcription of [this gene product]: Cebpa, Ctcf, Egr1, Esr1, Foxa1, Gata2, Gata3, Hnf4a, Runx1, Sox2, Stat1, Tfap2c [PAZAR, DoRothEA confidence D]; Mitf [PAZAR, ReMap, DoRothEA confidence B]; Pax6, Pou4f2 [ReMap, DoRothEA confidence D]

Target: Slc25a26
Identifier: Q5U680
Protein name: Mitochondrial S-adenosylmethionine carrier protein